Organism: Gloeobacter violaceus PCC 7421, genome GCF_000011385.1 (Cyanobacteriota); 6 of 11 orthologous groups of one pathway present.

- Gdh, Glucose 1-dehydrogenase (COG1063; EC 1.1.1.47): GLL_RS01935 (WP_011140373.1, 344 aa), GLL_RS03830 (WP_011140737.1, 390 aa), GLL_RS04900 (WP_197530121.1, 354 aa), GLL_RS06045 (WP_011141167.1, 368 aa)
  (1) D-glucose + NADP(+) = D-glucono-1,5-lactone + NADPH + H(+). (2) D-glucose + NAD(+) = D-glucono-1,5-lactone + NADH + H(+)
- Gld, Glucose 1-dehydrogenase (COG2303; EC 1.1.5.9): GLL_RS06020 (WP_011141163.1, 521 aa), GLL_RS10380 (WP_164928912.1, 735 aa), GLL_RS14565 (WP_011142818.1, 512 aa)
  a quinone + D-glucose = D-glucono-1,5-lactone + a quinol
- Gnl, Gluconolactonase (COG3386; EC 3.1.1.17): GLL_RS09995 (WP_011141929.1, 553 aa), GLL_RS14490 (WP_164929110.1, 362 aa), GLL_RS14560 (WP_011142817.1, 333 aa), GLL_RS14805 (WP_269446189.1, 290 aa), GLL_RS19640 (WP_011143798.1, 526 aa), GLL_RS20940 (WP_011144052.1, 445 aa)
  D-glucono-1,5-lactone + H2O = D-gluconate + H(+)
- GntK, Gluconate kinase (COG3265; EC 2.7.1.12): GLL_RS14530 (WP_011142812.1, 166 aa)
  D-gluconate + ATP = 6-phospho-D-gluconate + ADP + H(+)
- GntF, Gluconate kinase (COG1070; EC 2.7.1.12): GLL_RS04070 (WP_164928604.1, 446 aa)
  D-gluconate + ATP = 6-phospho-D-gluconate + ADP + H(+)
- Gad, Gluconate dehydratase (COG4948; EC 4.2.1.39): GLL_RS15975 (WP_011143092.1, 356 aa)
  D-gluconate = 2-dehydro-3-deoxy-D-gluconate + H2O
Not found in this genome: CutA (COG1529), CutB (COG1319), CutC (COG2080), GckA (COG2379), GarK (COG1929)

Pathway or system: Non-phosphorylated Entner-Doudoroff pathway.
